EMBL GEMs Lactobacillus acetotolerans NBRC 13120: Exchange and demand reactions
Organism: Lactobacillus acetotolerans NBRC 13120
142 reactions.

Boundary reactions, extracellular space, both ways: (R)-Propane-1,2-diol; D-Glucose; H2O; 2',3'-Cyclic AMP; 2',3'-Cyclic CMP; 2',3'-Cyclic GMP; 2',3'-Cyclic UMP; Meso-2,6-Diaminoheptanedioate; H+; 2 Hydroxymethyl phenol; 2-Phosphoglycolate; D-Glycerate 2-phosphate; L-Leucine; 3-Phospho-D-glycerate; 4-Aminobenzoate; L-Alanine; 4-Hydroxy-L-threonine; Chloride; L-alanine-D-glutamate-meso-2,6-diaminoheptanedioate-D-alanine; 5-Methylthio-D-ribose; Dextrin; L-Arabinose; L Arabinitol; 4-Aminobutanoate; Acetoacetate; Acetaldehyde; Choline; N-Acetylmuramate; Phosphate; Riboflavin; R Acetoin; Inosine; Ammonium; Aminoimidazole-riboside; 2-Oxoglutarate; L-Malate; D-Alanyl-D-alanine; D-Alanine; L-Glutamine; Glycine; L-Serine; L-Threonine; L-Arginine; Cys-Gly; Maltose; N-Acetyl-D-glucosamine(anhydrous)N-Acetylmuramic acid; D Arabinose; Fe3+; Arbutin; L-Lysine; Ornithine; L-Aspartate; L-Phenylalanine; Potassium; L-Proline; Beta-Alanine; Cellobiose; Methanol; Alpha Methyl D glucoside; Beta Methylglucoside; R R 2 3 Butanediol; Butyrate (n-C4:0); Benzoate; Calcium; Choline sulfate; Citrate; Magnesium; Mn2+; Co2+; Zinc; Succinate; CO2; Coenzyme A; L-Carnitine; Cu2+; O2; L-Glutamate; Diacetyl; D-Lactate; Deoxyribose; D-Serine; Ethanesulfonate; Fe2+; Folate; D-Fructose; Sn-Glycero-3-phosphoethanolamine; D-Galactose; Galactitol; D-Gluconate; D Gluconate; D-Glyceraldehyde; Glycine betaine; Glycerol; Guanosine; Guanine; Hydrogen sulfide; L-Histidine; 4-Hydroxyphenylacetate; Hydroquinone; Hypoxanthine; Indole 3 acetaldehyde; L-Isoleucine; L-Lactate; Maltoheptaose; D-Mannose 1-phosphate; D-Mannose 6-phosphate; D-Mannose; Two linked disacharide pentapeptide murein units (uncrosslinked, middle of chain); Two disacharide linked murein units, pentapeptide crosslinked tetrapeptide (A2pm->D-ala) (middle of chain); Two disacharide linked murein units, pentapeptide corsslinked tripeptide (A2pm->A2pm) (middle of chain); Three linked disacharide pentapeptide murein units (uncrosslinked, middle of chain); Three disacharide linked murein units (pentapeptide crosslinked tetrapeptide (A2pm->D-ala) tetrapeptide corsslinked tetrapeptide (A2pm->D-ala)) (middle of chain); L-Methionine; D-Mannitol; Undecaprenyl-diphospho-N-acetylmuramoyl-(N-acetylglucosamine)-L-ala-D-glu-meso-2,6-diaminopimeloyl-D-ala-D-ala; Undecaprenyl diphosphate; NMN; Nitrite; Undecaprenyl diphosphate galactose-rhamnose-mannose-abequose-acetyl; Phosphoenolpyruvate; (R)-Pantothenate; Pyruvate; Urate; L-Tryptophan; L-Tyrosine; L-Valine; Raffinose; Ribitol; Urea; Salicin; Shikimate; Sulfur; Sucrose; Tetrathionate; Thiamin; Trehalose; Trithionate; Undecaprenyl phosphate; Uracil; Xanthine; D-Xylose.

Boundary reactions, cytosol, leaves the system: 5'-deoxyribose.